Organism: Cucumis sativus
Source: MapMan bin assignment (MapMan store resource 536)

Genes assigned to this bin (1):
- csav3_1g029510

MapMan bin: Protein translocation > chloroplast > thylakoid membrane Sec1 translocation system > component SecY1
Identifier: 23.1.5.2
Parent bin: Protein translocation > chloroplast > thylakoid membrane Sec1 translocation system
